Organism: Malus domestica
Source: MapMan bin assignment (PLAZA 5.0)

Genes assigned to this bin (3):
- MD05G1220700
- MD10G1203100
- MD17G1180100

MapMan bin: DNA damage response > DNA repair polymerase activities > DNA polymerase zeta heterodimer > processivity subunit REV7
Identifier: 14.2.6.2
Parent bin: DNA damage response > DNA repair polymerase activities > DNA polymerase zeta heterodimer
